L-histidine biosynthesis in Alternaria burnsii

Class: Amino-acid biosynthesis. Proteins placed by automatic annotation (unreviewed entries).

Sub-pathway: L-histidine from 5-phospho-alpha-D-ribose 1-diphosphate
Step 1 of 9: ATP phosphoribosyltransferase (EC 2.4.2.17). Genes: GT037_007799 (A0A8H7EFJ5)
  1-(5-phospho-beta-D-ribosyl)-ATP + diphosphate = 5-phospho-alpha-D-ribose 1-diphosphate + ATP [RHEA:18473]
Step 3 of 9: phosphoribosyl-AMP cyclohydrolase (EC 3.5.4.19); phosphoribosyl-ATP diphosphatase (EC 3.6.1.31); histidinol dehydrogenase (EC 1.1.1.23). Genes: GT037_006872 (A0A8H7B9B1)
  1-(5-phospho-beta-D-ribosyl)-5'-AMP + H2O = 1-(5-phospho-beta-D-ribosyl)-5-[(5-phospho-beta-D-ribosylamino)methylideneamino]imidazole-4-carboxamide [RHEA:20049]
  1-(5-phospho-beta-D-ribosyl)-ATP + H2O = 1-(5-phospho-beta-D-ribosyl)-5'-AMP + diphosphate + H(+) [RHEA:22828]
  L-histidinol + 2 NAD(+) + H2O = L-histidine + 2 NADH + 3 H(+) [RHEA:20641]
Step 4 of 9: 1-(5-phosphoribosyl)-5-[(5-phosphoribosylamino)methylideneamino]imidazole-4-carboxamide isomerase (EC 5.3.1.16). Genes: GT037_010498 (A0A8H7E9E3)
  1-(5-phospho-beta-D-ribosyl)-5-[(5-phospho-beta-D-ribosylamino)methylideneamino]imidazole-4-carboxamide = 5-[(5-phospho-1-deoxy-D-ribulos-1-ylimino)methylamino]-1-(5-phospho-beta-D-ribosyl)imidazole-4-carboxamide [RHEA:15469]
Step 5 of 9: imidazole glycerol-phosphate synthase (EC 4.3.2.10); glutaminase (EC 3.5.1.2). Genes: GT037_011215 (A0A8H7EAE7)
  5-[(5-phospho-1-deoxy-D-ribulos-1-ylimino)methylamino]-1-(5-phospho-beta-D-ribosyl)imidazole-4-carboxamide + L-glutamine = D-erythro-1-(imidazol-4-yl)glycerol 3-phosphate + 5-amino-1-(5-phospho-beta-D-ribosyl)imidazole-4-carboxamide + L-glutamate + H(+) [RHEA:24793]
  L-glutamine + H2O = L-glutamate + NH4(+) [RHEA:15889]
Step 6 of 9: imidazoleglycerol-phosphate dehydratase (EC 4.2.1.19). Genes: GT037_007785 (A0A8H7ED07)
  D-erythro-1-(imidazol-4-yl)glycerol 3-phosphate = 3-(imidazol-4-yl)-2-oxopropyl phosphate + H2O [RHEA:11040]
Step 8 of 9: histidinol-phosphatase (EC 3.1.3.15). Genes: GT037_001094 (A0A8H7ENG4)
  L-histidinol phosphate + H2O = L-histidinol + phosphate [RHEA:14465]
